Organism: Aspergillus caelatus. Proteins placed by automatic annotation (unreviewed entries).

Sub-pathway: FMN from riboflavin (ATP route)
Step 1 of 1: riboflavin kinase (EC 2.7.1.26). Genes: BDV27DRAFT_134821 (A0A5N6ZVF2)
  riboflavin + ATP = FMN + ADP + H(+) [RHEA:14357]

Pathway: FMN biosynthesis (cofactor biosynthesis) in Aspergillus caelatus.
